A KEGG organism pathway
Organism: Amycolatopsis carbonis (Prokaryotes > Bacteria > Actinomycetota > Amycolatopsis)
Genes are placed on KEGG's reference pathway by orthology. The organism may not use every step.

Interactions and regulation (reference wiring, genes placed by orthology)
  QRX50_06995 [lpxA] activates KDO2-lipid A.

Genes
  QRX50_06995: UDP-N-acetylglucosamine acyltransferase [K00677; EC 2.3.1.129]
  QRX50_08190: N-acetylmuramoyl-L-alanine amidase [K01448; EC 3.5.1.28]
  QRX50_10680: N-acetylmuramoyl-L-alanine amidase [K01448; EC 3.5.1.28]
  QRX50_07995: peptidylprolyl isomerase [K03767; EC 5.2.1.8]
  QRX50_02225: trypsin-like peptidase domain-containing protein [K04771; EC 3.4.21.107]

Name of this pathway: Cationic antimicrobial peptide (CAMP) resistance - Amycolatopsis carbonis
KEGG pathway acab01503
Class: Human Diseases > Drug resistance: antimicrobial
